Pathway: Alanine, aspartate and glutamate metabolism - Sulfitobacter dubius
KEGG pathway sdub00250
Organism: Sulfitobacter dubius (Prokaryotes > Bacteria > Alphaproteobacteria > Sulfitobacter)
Genes are placed on KEGG's reference pathway by orthology. The organism may not use every step.
Only part of this genome's gene assignments is listed here.
Class: Metabolism > Amino acid metabolism

GABA (gamma-Aminobutyrate) shunt (module M00027, partly present):
1. L-Glutamate => 4-Aminobutanoate. Reaction R00261.
2. 4-Aminobutanoate <=> Succinate semialdehyde. 4-Aminobutanoate + 2-Oxoglutarate <=> Succinate semialdehyde + L-Glutamate (R01648, EC 2.6.1.19). Catalysed by 4-aminobutyrate aminotransferase / (S)-3-amino-2-methylpropionate transaminase / 5-aminovalerate transaminase: gabT (R1T39_11080).
3. Succinate semialdehyde => Succinate. Succinate semialdehyde + NAD+ + H2O <=> Succinate + NADH + H+ (R00713, EC 1.2.1.16). Catalysed by succinate-semialdehyde dehydrogenase / glutarate-semialdehyde dehydrogenase: R1T39_11875. Alternatively: Succinate semialdehyde + NADP+ + H2O <=> Succinate + NADPH + H+ (R00714, EC 1.2.1.16, 1.2.1.79). Catalysed by succinate-semialdehyde dehydrogenase / glutarate-semialdehyde dehydrogenase: R1T39_11875.

Further reactions:
L-Glutamate <=> Ammonia + 2-Oxoglutarate. L-Glutamate + NAD+ + H2O <=> 2-Oxoglutarate + Ammonia + NADH + H+ (R00243, EC 1.4.1.3). Catalysed by glutamate dehydrogenase (NAD(P)+): R1T39_00320.
L-Glutamate <=> Ammonia + 2-Oxoglutarate. L-Glutamate + NADP+ + H2O <=> 2-Oxoglutarate + Ammonia + NADPH + H+ (R00248, EC 1.4.1.13, 1.4.1.3). Catalysed by glutamate dehydrogenase (NAD(P)+): R1T39_00320; glutamate synthase (NADPH) large chain: gltB (R1T39_11455).
L-Glutamine + 2-Oxoglutarate => L-Glutamate. 2 L-Glutamate + NADP+ <=> L-Glutamine + 2-Oxoglutarate + NADPH + H+ (R00114, EC 1.4.1.13). Catalysed by glutamate synthase (NADPH) large chain: gltB.
L-Glutamate => L-Glutamine. ATP + L-Glutamate + Ammonia <=> ADP + Orthophosphate + L-Glutamine (R00253, EC 6.3.1.2). Catalysed by glutamine synthetase: glnA (R1T39_01090), R1T39_06395, R1T39_06405, R1T39_11000, R1T39_14325.
L-Glutamine => Ammonia + L-Glutamate. L-Glutamine + H2O <=> L-Glutamate + Ammonia (R00256, EC 3.5.1.2, 6.3.5.5). Catalysed by glutaminase: R1T39_05755; carbamoyl-phosphate synthase large subunit: carB (R1T39_07690); carbamoyl-phosphate synthase small subunit: carA (R1T39_05850); phosphoribosylformylglycinamidine synthase subunit PurQ / glutaminase: purQ (R1T39_02855).
L-Glutamine => Carbamoyl phosphate. 2 ATP + L-Glutamine + HCO3- + H2O <=> 2 ADP + Orthophosphate + L-Glutamate + Carbamoyl phosphate (R00575, EC 6.3.5.5). Catalysed by carbamoyl-phosphate synthase large subunit: carB; carbamoyl-phosphate synthase small subunit: carA.
L-Glutamine => D-Glucosamine 6-phosphate. L-Glutamine + D-Fructose 6-phosphate <=> L-Glutamate + D-Glucosamine 6-phosphate (R00768, EC 2.6.1.16). Catalysed by glutamine---fructose-6-phosphate transaminase (isomerizing): glmS (R1T39_05470).
L-Glutamine => 5-Phosphoribosylamine. 5-Phosphoribosylamine + Diphosphate + L-Glutamate <=> L-Glutamine + 5-Phospho-alpha-D-ribose 1-diphosphate + H2O (R01072, EC 2.4.2.14). Catalysed by amidophosphoribosyltransferase: purF (R1T39_02055).
(S)-1-Pyrroline-5-carboxylate <=> L-Glutamate. (S)-1-Pyrroline-5-carboxylate + NAD+ + 2 H2O <=> L-Glutamate + NADH + H+ (R00707, EC 1.2.1.88). Catalysed by RHH-type transcriptional regulator, proline utilization regulon repressor / proline dehydrogenase / delta 1-pyrroline-5-carboxylate dehydrogenase: putA (R1T39_00220).
(S)-1-Pyrroline-5-carboxylate <=> L-Glutamate. (S)-1-Pyrroline-5-carboxylate + NADP+ + 2 H2O <=> L-Glutamate + NADPH + H+ (R00708, EC 1.2.1.88). Catalysed by RHH-type transcriptional regulator, proline utilization regulon repressor / proline dehydrogenase / delta 1-pyrroline-5-carboxylate dehydrogenase: putA.
Pyruvate => L-Alanine. L-Alanine + NAD+ + H2O <=> Pyruvate + Ammonia + NADH + H+ (R00396, EC 1.4.1.1). Catalysed by alanine dehydrogenase: ald (R1T39_09345).
L-Aspartate <=> Oxaloacetate. L-Aspartate + 2-Oxoglutarate <=> Oxaloacetate + L-Glutamate (R00355, EC 2.6.1.1). Catalysed by aspartate aminotransferase: R1T39_06540; aspartate aminotransferase: R1T39_11920.
L-Asparagine => L-Aspartate. L-Asparagine + H2O <=> L-Aspartate + Ammonia (R00485, EC 3.5.1.1). Catalysed by L-asparaginase / beta-aspartyl-peptidase: R1T39_16025.
N6-(1,2-Dicarboxyethyl)-AMP => Fumarate. N6-(1,2-Dicarboxyethyl)-AMP <=> Fumarate + AMP (R01083, EC 4.3.2.2). Catalysed by adenylosuccinate lyase: purB (R1T39_01005).
L-Aspartate => N-(L-Arginino)succinate. ATP + L-Citrulline + L-Aspartate <=> AMP + Diphosphate + N-(L-Arginino)succinate (R01954, EC 6.3.4.5). Catalysed by argininosuccinate synthase: R1T39_10680.
N-(L-Arginino)succinate => Fumarate. N-(L-Arginino)succinate <=> Fumarate + L-Arginine (R01086, EC 4.3.2.1). Catalysed by argininosuccinate lyase: argH (R1T39_14685).
